Tetrahydrofolate interconversion in Candidatus Malacoplasma girerdii

Class: One-carbon metabolism. Proteins placed by automatic annotation (unreviewed entries).

Member: methenyltetrahydrofolate cyclohydrolase (EC 3.5.4.9); methylenetetrahydrofolate dehydrogenase (NADP(+)) (EC 1.5.1.5). Genes: folD (MGM1_6060, A0A097STP7)
  (6R)-5,10-methenyltetrahydrofolate + H2O = (6R)-10-formyltetrahydrofolate + H(+) [RHEA:23700]
  (6R)-5,10-methylene-5,6,7,8-tetrahydrofolate + NADP(+) = (6R)-5,10-methenyltetrahydrofolate + NADPH [RHEA:22812]
Other members. Genes: MGM1_4190 (A0A097ST68)
